Organism: Oryza sativa Japonica Group
Source: MapMan bin assignment (MapMan store resource 541)

Genes assigned to this bin (5):
LOC4324599, LOC4324705, LOC4333359, LOC4343604, LOC4346803

MapMan bin: Photosynthesis > photophosphorylation > photosystem II > LHC-II complex > component LHCb1/2/3
Identifier: 1.1.1.1.1
Parent bin: Photosynthesis > photophosphorylation > photosystem II > LHC-II complex
